MapMan bin: Phytohormone action > signalling peptides > NCRP (non-cysteine-rich-peptide) category > CLE-peptide activity
Species: Medicago truncatula
Database: MapMan bin assignment (PLAZA 5.0)
Identifier: 11.10.1.10
Parent bin: Phytohormone action > signalling peptides > NCRP (non-cysteine-rich-peptide) category
Child terms with annotated genes: Phytohormone action > signalling peptides > NCRP (non-cysteine-rich-peptide) category > CLE-peptide activity > CLE-precursor polypeptide (35)

Phytohormone action > signalling peptides > NCRP (non-cysteine-rich-peptide) category > CLE-peptide activity > CLE-precursor polypeptide (35):
Medtr3g080060 Medtr4g066100 Medtr4g079610 Medtr1g093800 Medtr2g091125 Medtr7g084100 Medtr2g087180 Medtr4g082920 Medtr4g126940 Medtr7g094080 Medtr5g014860 Medtr4g079630 Medtr4g051618 Medtr5g085990 Medtr4g087850 Medtr6g009390 Medtr5g037140 Medtr8g463700 Medtr2g078160 Medtr5g056935 Medtr7g084130 Medtr2g015445 Medtr1g100733 Medtr8g096970 Medtr5g089080
Medtr5g043830 Medtr8g076990 Medtr2g078130 Medtr2g078140 Medtr4g084520 Medtr2g038665 Medtr1g110820 Medtr2g091120 Medtr7g089320 Medtr1g062850
